Sulfate assimilation in Trichoderma guizhouense

Class: Sulfur metabolism. Proteins placed by automatic annotation (unreviewed entries).

Member: adenylyl-sulfate kinase (EC 2.7.1.25); sulfate adenylyltransferase (EC 2.7.7.4). Genes: MET3 (A0O28_0016780, A0A1T3CBY3)
  adenosine 5'-phosphosulfate + ATP = 3'-phosphoadenylyl sulfate + ADP + H(+) [RHEA:24152]
  sulfate + ATP + H(+) = adenosine 5'-phosphosulfate + diphosphate [RHEA:18133]
